Pyridoxal phosphate biosynthesis in Pigmentibacter JX0631

Genome GCF_029873255.1 (Bdellovibrionota); 3 of 8 orthologous groups present.

- PdxB, 4-phosphoerythronate dehydrogenase (COG1052; EC 1.1.1.290): QEJ31_RS10810 (WP_280590052.1, 345 aa), QEJ31_RS13305 (WP_280590824.1, 333 aa)
- pdxJ, Pyridoxine 5'-phosphate synthase PdxJ (COG0854; EC 2.6.99.2): QEJ31_RS14270 (WP_280591136.1, 236 aa)
- pdxK, Pyridoxal/pyridoxine/pyridoxamine kinase (COG2240; EC 2.7.1.35): QEJ31_RS05590 (WP_280592801.1, 287 aa)
Not found in this genome: dxs (COG1154), pdxA (COG1995), pdxH (COG0259), SNZ1 (COG0214), SNZ2 (COG0311)
